Organism: Flavobacterium lacus. Proteins placed by automatic annotation (unreviewed entries).

Member: phosphatidylglycerol--prolipoprotein diacylglyceryl transferase (EC 2.5.1.145). Genes: lgt (B0I10_1235, A0A328WIU6)
  L-cysteinyl-[prolipoprotein] + a 1,2-diacyl-sn-glycero-3-phospho-(1'-sn-glycerol) = an S-1,2-diacyl-sn-glyceryl-L-cysteinyl-[prolipoprotein] + sn-glycerol 1-phosphate + H(+) [RHEA:56712]

Pathway: lipoprotein biosynthesis (diacylglyceryl transfer) (protein modification) in Flavobacterium lacus.
